Organism: Medicago truncatula
Source: MapMan bin assignment (PLAZA 5.0)

Genes assigned to this bin (7):
Medtr1g017390, Medtr1g090140, Medtr4g057970, Medtr1g017380, Medtr4g084130, Medtr1g090130, Medtr8g017080

MapMan bin: Protein homeostasis > protein quality control > Hsp60 chaperone system > chaperone (Hsp60)
Identifier: 19.1.7.1
Parent bin: Protein homeostasis > protein quality control > Hsp60 chaperone system
